# Biosynthesis of various antibiotics - Methylocystis heyeri
KEGG pathway mhey00998
Organism: Methylocystis heyeri (Prokaryotes > Bacteria > Alphaproteobacteria > Methylocystis)
Projected from a reference pathway through KEGG orthologs, so not all of it need apply to this organism.
Only part of this genome's gene assignments is listed here.
Class: Metabolism > Biosynthesis of other secondary metabolites

Reactions
  Anthraniloyl-CoA => 2-Methylquinolin-4-ol. Anthraniloyl-CoA + 2 Malonyl-CoA <=> 2-Methylquinolin-4-ol + 3 CO2 + 3 CoA (R12049, EC 2.3.1.-). Catalysed by acyl carrier protein: H2LOC_001805.
